# Ribosome biogenesis in eukaryotes - Thiothrix unzii
KEGG pathway tun03008
Organism: Thiothrix unzii (Prokaryotes > Bacteria > other Gammaproteobacteria > Thiothrix)
Derived from the reference map by orthology, which does not show that the pathway is active here.
Only part of this genome's gene assignments is listed here.
Class: Genetic Information Processing > Translation

[Genes]
- rnc (J9260_07730): ribonuclease III [K03685; EC 3.1.26.3]
- orn (J9260_17795): oligoribonuclease [K13288; EC 3.1.-.-]
